A KEGG organism pathway
Organism: Zerene cesonia (dogface butterfly) (Eukaryotes > Animals > Insects > Lepidoptera)
The steps and any description are KEGG's general ones. This genome's genes are matched to them by orthology.

Genes
* E(z) (119840822): histone-lysine N-methyltransferase E(z) isoform X1 [K11430; EC 2.1.1.356]
* escl (119839505): polycomb protein EED-like [K11462]
* Su(z)12 (119840884): polycomb protein suz12-B [K11463]
* Caf1-55 (119839935): chromatin assembly factor 1 p55 subunit isoform X1 [K10752]
* 119840166: chromatin assembly factor 1 p55 subunit-like [K10752]
* Pcl (119830139): uncharacterized protein LOC119830139 isoform X1 [K11485]
* Jarid2 (119835858): protein Jumonji isoform X1 [K11478]
* calypso (119830727): ubiquitin carboxyl-terminal hydrolase calypso [K08588; EC 3.4.19.12]
* Asx (119840400): polycomb protein Asx isoform X1 [K11471]
* sxc (119834122): UDP-N-acetylglucosamine--peptide N-acetylglucosaminyltransferase 110 kDa subunit isoform X1 [K09667; EC 2.4.1.255]
* 119835893: UDP-N-acetylglucosamine--peptide N-acetylglucosaminyltransferase 110 kDa subunit-like isoform X1 [K09667; EC 2.4.1.255]
* PHO (119838243): transcriptional repressor protein YY1-like isoform X1 [K09201]
* 119840568: uncharacterized protein LOC119840568 [K23219]
* FoxK (119832219): forkhead box protein K1-like [K09404]
* Sce (119832160): E3 ubiquitin-protein ligase RING1 [K10695; EC 2.3.2.27]
* PH (119835926): polyhomeotic-proximal chromatin protein-like isoform X1 [K11456]
* Scm (119834085): polycomb protein Scm-like [K11461]
* 119834287: polycomb protein Sfmbt-like [K26269]
* aurB (119828959): aurora kinase B [K11479; EC 2.7.11.1]
* eff (119834177): ubiquitin-conjugating enzyme E2-17 kDa [K06689; EC 2.3.2.23]
* Usp16-45 (119839863): ubiquitin carboxyl-terminal hydrolase 16 [K11844; EC 3.4.19.12]
* RYBP (119836793): YY1-associated factor 2 [K11468]
* 119833100: jmjC domain-containing histone demethylation protein 1-like [K10276; EC 1.14.11.27]
* 119833109: jmjC domain-containing histone demethylation protein 1-like [K10276; EC 1.14.11.27]
* SkpA (119833463): S-phase kinase-associated protein 1 [K03094]
* 119832459: ubiquitin carboxyl-terminal hydrolase 7-like [K11838; EC 3.4.19.12]
* Usp7 (119832684): ubiquitin carboxyl-terminal hydrolase 7-like isoform X1 [K11838; EC 3.4.19.12]
* l(3)73Ah (119829076): polycomb group RING finger protein 3 [K11488]
* CkIIbeta (119830227): casein kinase II subunit beta [K03115]
* 119830228: casein kinase II subunit beta-like [K03115]
* wap (119834186): DDB1- and CUL4-associated factor 7 [K11805]
* 119833969: testis-expressed protein 10 [K14827]
* nej (119833395): CREB-binding protein [K04498; EC 2.3.1.48]
* Dp (119828983): transcription factor Dp-1 isoform X1 [K04683]
* 119829012: transcription factor Dp-1-like [K04683]
* Max (119828777): protein max isoform X1 [K04453]
* l(3)mbt (119834971): uncharacterized protein LOC119834971 [K24387]
* wds (119830128): WD repeat-containing protein 5 [K14963]
* HDAC1 (119840730): histone deacetylase HDAC1 [K06067; EC 3.5.1.98]

The pathway described above: Polycomb repressive complex - Zerene cesonia (dogface butterfly)
KEGG pathway zce03083
Class: Genetic Information Processing > Chromosome
